Retinol metabolism in Echeneis naucrates

Class: Cofactor metabolism. Proteins placed by automatic annotation (unreviewed entries).

Member: NADP-retinol dehydrogenase (EC 1.1.1.300). Genes: rdh10a (A0A665VMI0)
  all-trans-retinol + NADP(+) = all-trans-retinal + NADPH + H(+) [RHEA:25033]
Other members. Genes: rdh10a (A0A665VP12)
